MapMan bin: Chromatin organisation > organelle machinery
Species: Lotus japonicus
Database: MapMan bin assignment (PLAZA 5.0)
Identifier: 12.6
Parent bin: Chromatin organisation
Child terms with annotated genes: Chromatin organisation > organelle machinery > SWI-B chromatin-remodeling complexes (2); Chromatin organisation > organelle machinery > plastid nucleoid-associated activities (2)

Chromatin organisation > organelle machinery > SWI-B chromatin-remodeling complexes (2):
Lj1g0012448, Lj2g0023362

Chromatin organisation > organelle machinery > plastid nucleoid-associated activities (2):
Lj5g0011528, Lj4g0023216
